Pathway: beta-Lactam resistance - Pseudoduganella umbonata
KEGG pathway mum01501
Organism: Pseudoduganella umbonata (Prokaryotes > Bacteria > Betaproteobacteria > Pseudoduganella)
Projected from a reference pathway through KEGG orthologs, so not all of it need apply to this organism.
Class: Human Diseases > Drug resistance: antimicrobial

## Interactions and regulation (reference wiring, genes placed by orthology)
  Key: -> activation, -| inhibition, => induced expression, =| repressed expression, --- binding, -+- dissociation, ..> indirect effect, -/- lost interaction, ... state change.
  nagZ -| FCL38_12700 [blaI]/FCL38_23545 [blaI] (indirect effect)
  FCL38_12700 [blaI]/FCL38_23545 [blaI] =| bla
  bla -| beta-Lactam antibiotics
  beta-Lactam antibiotics -| FCL38_04475 [mrcA]/FCL38_22870 [mrcA]; mrdA; FCL38_25615 [ftsI]; the complex of FCL38_05465 [acrB] group (FCL38_05465 [acrB], FCL38_07605 [acrB], FCL38_12940 [acrB], FCL38_13915 [acrB], FCL38_15240 [acrB], FCL38_28795 [acrB], FCL38_30415 [acrB]) + FCL38_05470 [acrA] group (FCL38_05470 [acrA], FCL38_07600 [acrA], FCL38_12945 [acrA], FCL38_13910 [acrA], FCL38_15235 [acrA], FCL38_28790 [acrA], FCL38_30410 [acrA]) + adeC group (adeC, FCL38_17825 [tolC], FCL38_05825 [oprM], FCL38_07610 [oprM], FCL38_11895 [oprM], FCL38_13920 [oprM], FCL38_15260 [oprM], FCL38_27955 [oprM], FCL38_30420 [oprM])
  beta-Lactam antibiotics -> FCL38_14775 [ampG]/FCL38_20080 [ampG]/FCL38_27405 [ampG] (indirect effect)
  beta-Lactam antibiotics -> FCL38_23540 [blaR1]/FCL38_25120 [blaR1]
  FCL38_23540 [blaR1]/FCL38_25120 [blaR1] -| FCL38_12700 [blaI]/FCL38_23545 [blaI]
  FCL38_14775 [ampG]/FCL38_20080 [ampG]/FCL38_27405 [ampG] -> nagZ (indirect effect)

## Genes
  FCL38_14775: AmpG family muropeptide MFS transporter [K08218]
  FCL38_20080: AmpG family muropeptide MFS transporter [K08218]
  FCL38_27405: AmpG family muropeptide MFS transporter [K08218]
  nagZ (FCL38_27410): beta-N-acetylhexosaminidase [K01207; EC 3.2.1.52]
  FCL38_23540: M56 family metallopeptidase [K02172]
  FCL38_25120: peptidase M56 [K02172]
  FCL38_12700: BlaI/MecI/CopY family transcriptional regulator [K02171]
  FCL38_23545: BlaI/MecI/CopY family transcriptional regulator [K02171]
  bla (FCL38_02640): class [K17836; EC 3.5.2.6]
  FCL38_05470: efflux RND transporter periplasmic adaptor subunit [K03585]
  FCL38_07600: efflux RND transporter periplasmic adaptor subunit [K03585]
  FCL38_12945: efflux RND transporter periplasmic adaptor subunit [K03585]
  FCL38_13910: efflux RND transporter periplasmic adaptor subunit [K03585]
  FCL38_15235: efflux RND transporter periplasmic adaptor subunit [K03585]
  FCL38_28790: efflux RND transporter periplasmic adaptor subunit [K03585]
  FCL38_30410: efflux RND transporter periplasmic adaptor subunit [K03585]
  FCL38_05465: efflux RND transporter permease subunit [K18138]
  FCL38_07605: efflux RND transporter permease subunit [K18138]
  FCL38_12940: efflux RND transporter permease subunit [K18138]
  FCL38_13915: efflux RND transporter permease subunit [K18138]
  FCL38_15240: efflux RND transporter permease subunit [K18138]
  FCL38_28795: efflux RND transporter permease subunit [K18138]
  FCL38_30415: efflux RND transporter permease subunit [K18138]
  FCL38_05825: efflux transporter outer membrane subunit [K18139]
  FCL38_07610: efflux transporter outer membrane subunit [K18139]
  FCL38_11895: efflux transporter outer membrane subunit [K18139]
  adeC (FCL38_12935): AdeC/AdeK/OprM family multidrug efflux complex outer membrane factor [K18139]
  FCL38_13920: efflux transporter outer membrane subunit [K18139]
  FCL38_15260: efflux transporter outer membrane subunit [K18139]
  FCL38_27955: efflux transporter outer membrane subunit [K18139]
  FCL38_30420: efflux transporter outer membrane subunit [K18139]
  FCL38_17825: TolC family outer membrane protein [K12340]
  FCL38_04475: PBP1A family penicillin-binding protein [K05366; EC 2.4.99.28, 3.4.16.4]
  FCL38_22870: penicillin-binding protein 1A [K05366; EC 2.4.99.28, 3.4.16.4]
  mrdA (FCL38_24760): penicillin-binding protein 2 [K05515; EC 3.4.16.4]
  FCL38_25615: penicillin-binding protein 2 [K03587; EC 3.4.16.4]
  bla (FCL38_02695): subclass B3 metallo-beta-lactamase [K17837; EC 3.5.2.6]

## Modules complete in this genome
  beta-Lactam resistance, Bla system (M00627)
